IFIH1: predicted functional interactions
Reactome functional interaction network. Organism: Homo sapiens.

IFIH1 has a predicted functional interaction (classifier score) with DDX3X (0.92), DDX60 (0.88), DHX58 (0.94), IFI44L (0.89), IFIT2 (0.89), IFIT3 (0.92), MX1 (0.89), OAS2 (0.89), OAS3 (0.92), PARP9 (0.90), STAT1 (0.92), SUMO1 (0.89), TRIM65 (0.89), USP18 (0.89).